Vesicle trafficking > endocytic trafficking > Retromer-mediated protein recycling > BLOC-1 regulatory complex
Hordeum vulgare, MapMan bin assignment (PLAZA 5.0)

Identifier: 22.4.2.4
Parent bin: Vesicle trafficking > endocytic trafficking > Retromer-mediated protein recycling
Child terms with annotated genes: Vesicle trafficking > endocytic trafficking > Retromer-mediated protein recycling > BLOC-1 regulatory complex > component BLOS1 (1); Vesicle trafficking > endocytic trafficking > Retromer-mediated protein recycling > BLOC-1 regulatory complex > component BLOS2 (1)

Vesicle trafficking > endocytic trafficking > Retromer-mediated protein recycling > BLOC-1 regulatory complex > component BLOS1 (1):
Horvu_MOREX_5H01G256800

Vesicle trafficking > endocytic trafficking > Retromer-mediated protein recycling > BLOC-1 regulatory complex > component BLOS2 (1):
Horvu_MOREX_6H01G231700
